Organism: Ictidomys tridecemlineatus
Source: Rat Genome Database Pathway Ontology annotations
Evidence codes: ISO sequence orthology

Genes annotated directly (3):
- Med15 (mediator complex subunit 15): ISO PMID:12497610
- Ufd1 (ubiquitin recognition factor in ER associated degradation 1): ISO PMID:11496370
- Kcnn3 (potassium calcium-activated channel subfamily N member 3): ISO PMID:12007452

Pathway: schizophrenia pathway
Schizophrenia is a psychiatric diagnosis denoting a persistent, often chronic, mental illness variously affecting behavior, thinking, and emotion. The term schizophrenia comes from the Greek words schizo, (split or divide) and phrenos, (mind) and is best translated as 'shattered mind'.
Identifier: PW:0000241
Parent terms: is a neuropsychiatric disease pathway
